Wybutosine-tRNA(Phe) biosynthesis in Apteryx owenii

Class: tRNA modification. Proteins placed by automatic annotation (unreviewed entries).

Member: tRNA 4-demethylwyosine synthase (AdoMet-dependent) (EC 4.1.3.44). Genes: ENSAOWG00000018085.1 (A0A8B9QHF0)
  N(1)-methylguanosine(37) in tRNA(Phe) + pyruvate + S-adenosyl-L-methionine = 4-demethylwyosine(37) in tRNA(Phe) + 5'-deoxyadenosine + L-methionine + CO2 + H2O [RHEA:36347]
Member: tRNA(Phe) 7-[(3-amino-3-carboxypropyl)-4-demethylwyosine(37)-N(4)]-methyltransferase (EC 2.1.1.282). Genes: ENSAOWG00000013910.1 (A0A8B9Q4Z7)
  4-demethyl-7-[(3S)-3-amino-3-carboxypropyl]wyosine(37) in tRNA(Phe) + S-adenosyl-L-methionine = 7-[(3S)-3-amino-3-carboxypropyl]wyosine(37) in tRNA(Phe) + S-adenosyl-L-homocysteine + H(+) [RHEA:36635]
Member: tRNA(Phe) [7-(3-amino-3-carboxypropyl)wyosine(37)-O]-methyltransferase (EC 2.1.1.290); tRNA(Phe) {7-[3-amino-3-(methoxycarbonyl)propyl]wyosine(37)-N}-methoxycarbonyltransferase (EC 2.3.1.231). Genes: ENSAOWG00000017457.1 (A0A8B9QCI6)
  7-[(3S)-3-amino-3-carboxypropyl]wyosine(37) in tRNA(Phe) + S-adenosyl-L-methionine = 7-[(3S)-(3-amino-3-methoxycarbonyl)propyl]wyosine(37) in tRNA(Phe) + S-adenosyl-L-homocysteine [RHEA:36903]
  7-[(3S)-(3-amino-3-methoxycarbonyl)propyl]wyosine(37) in tRNA(Phe) + S-adenosyl-L-methionine + CO2 = wybutosine(37) in tRNA(Phe) + S-adenosyl-L-homocysteine + 2 H(+) [RHEA:37119]
Member: tRNA(Phe) {7-[3-amino-3-(methoxycarbonyl)propyl]wyosine(37)-N}-methoxycarbonyltransferase (EC 2.3.1.231); tRNA(Phe) [7-(3-amino-3-carboxypropyl)wyosine(37)-O]-methyltransferase (EC 2.1.1.290). Genes: ENSAOWG00000017457.1 (A0A8B9QGU6)
  7-[(3S)-(3-amino-3-methoxycarbonyl)propyl]wyosine(37) in tRNA(Phe) + S-adenosyl-L-methionine + CO2 = wybutosine(37) in tRNA(Phe) + S-adenosyl-L-homocysteine + 2 H(+) [RHEA:37119]
  7-[(3S)-3-amino-3-carboxypropyl]wyosine(37) in tRNA(Phe) + S-adenosyl-L-methionine = 7-[(3S)-(3-amino-3-methoxycarbonyl)propyl]wyosine(37) in tRNA(Phe) + S-adenosyl-L-homocysteine [RHEA:36903]
